Glyoxylate cycle in Phenylobacterium deserti

Class: Carbohydrate metabolism. Proteins placed by automatic annotation (unreviewed entries).

Sub-pathway: (S)-malate from isocitrate
Step 2 of 2: malate synthase (EC 2.3.3.9). Genes: DJ018_06485 (A0A328ARA7)
  glyoxylate + acetyl-CoA + H2O = (S)-malate + CoA + H(+) [RHEA:18181]
